Organism: Flavobacterium beibuense F44-8. Proteins placed by automatic annotation (unreviewed entries).

Sub-pathway: pyridoxine 5'-phosphate from D-erythrose 4-phosphate
Step 3 of 5: phosphoserine transaminase (EC 2.6.1.52). Genes: serC (Q763_02620, A0A0A2LW63)
  4-(phosphooxy)-L-threonine + 2-oxoglutarate = (R)-3-hydroxy-2-oxo-4-phosphooxybutanoate + L-glutamate [RHEA:16573]
  O-phospho-L-serine + 2-oxoglutarate = 3-phosphooxypyruvate + L-glutamate [RHEA:14329]
Step 5 of 5: pyridoxine 5'-phosphate synthase (EC 2.6.99.2). Genes: pdxJ (Q763_13560, A0A0A2LI34)
  3-amino-2-oxopropyl phosphate + 1-deoxy-D-xylulose 5-phosphate = pyridoxine 5'-phosphate + phosphate + 2 H2O + H(+) [RHEA:15265]

Pathway: pyridoxine 5'-phosphate biosynthesis (cofactor biosynthesis) in Flavobacterium beibuense F44-8.
